Thiamine diphosphate biosynthesis in Blastococcus saxobsidens

Class: Cofactor biosynthesis. Proteins placed by automatic annotation (unreviewed entries).

Sub-pathway: 4-amino-2-methyl-5-diphosphomethylpyrimidine from 5-amino-1-(5-phospho-D-ribosyl)imidazole
Step 2 of 3: hydroxymethylpyrimidine kinase (EC 2.7.1.49); phosphooxymethylpyrimidine kinase (EC 2.7.4.7). Genes: BKA19_3493 (A0A4Q7YAB8), BKA19_3635 (A0A4Q7YCJ0)
  4-amino-5-hydroxymethyl-2-methylpyrimidine + ATP = 4-amino-2-methyl-5-(phosphooxymethyl)pyrimidine + ADP + H(+) [RHEA:23096]
  4-amino-2-methyl-5-(phosphooxymethyl)pyrimidine + ATP = 4-amino-2-methyl-5-(diphosphooxymethyl)pyrimidine + ADP [RHEA:19893]

Sub-pathway: 4-methyl-5-(2-phosphoethyl)-thiazole from 5-(2-hydroxyethyl)-4-methylthiazole
Step 1 of 1: hydroxyethylthiazole kinase (EC 2.7.1.50). Genes: thiM (BKA19_3633, A0A4Q7YBS0), thiM (BKA19_3491, A0A4V2G2M4)
  5-(2-hydroxyethyl)-4-methylthiazole + ATP = 4-methyl-5-(2-phosphooxyethyl)-thiazole + ADP + H(+) [RHEA:24212]

Sub-pathway: thiamine phosphate from 4-amino-2-methyl-5-diphosphomethylpyrimidine and 4-methyl-5-(2-phosphoethyl)-thiazole
Step 1 of 1: thiamine phosphate synthase (EC 2.5.1.3). Genes: thiE (BKA19_3492, A0A4Q7Y9F4), thiE (BKA19_3634, A0A4Q7YBD6)
  4-methyl-5-(2-phosphooxyethyl)-thiazole + 4-amino-2-methyl-5-(diphosphooxymethyl)pyrimidine + H(+) = thiamine phosphate + diphosphate [RHEA:22328]
  2-(2-carboxy-4-methylthiazol-5-yl)ethyl phosphate + 4-amino-2-methyl-5-(diphosphooxymethyl)pyrimidine + 2 H(+) = thiamine phosphate + CO2 + diphosphate [RHEA:47848]
  2-[(2R,5Z)-2-carboxy-4-methylthiazol-5(2H)-ylidene]ethyl phosphate + 4-amino-2-methyl-5-(diphosphooxymethyl)pyrimidine + 2 H(+) = thiamine phosphate + CO2 + diphosphate [RHEA:47844]

Sub-pathway: thiamine diphosphate from thiamine phosphate
Step 1 of 1: thiamine-phosphate kinase (EC 2.7.4.16). Genes: thiL (BKA19_2466, A0A4Q7Y9E0)
  thiamine phosphate + ATP = thiamine diphosphate + ADP [RHEA:15913]

Not placed at a step:
Member: glycine oxidase (EC 1.4.3.19). Genes: BKA19_3629 (A0A4Q7YCG0)
  glycine + O2 + H2O = glyoxylate + H2O2 + NH4(+) [RHEA:11532]
Member: thiazole synthase (EC 2.8.1.10). Genes: thiG (BKA19_3627, A0A4Q7Y9R9)
  [ThiS sulfur-carrier protein]-C-terminal-Gly-aminoethanethioate + 2-iminoacetate + 1-deoxy-D-xylulose 5-phosphate = [ThiS sulfur-carrier protein]-C-terminal Gly-Gly + 2-[(2R,5Z)-2-carboxy-4-methylthiazol-5(2H)-ylidene]ethyl phosphate + 2 H2O + H(+) [RHEA:26297]
Member: aminopyrimidine aminohydrolase (EC 3.5.99.2). Genes: BKA19_3631 (A0A4Q7YCB4)
  4-amino-5-aminomethyl-2-methylpyrimidine + H2O = 4-amino-5-hydroxymethyl-2-methylpyrimidine + NH4(+) [RHEA:31799]
  thiamine + H2O = 5-(2-hydroxyethyl)-4-methylthiazole + 4-amino-5-hydroxymethyl-2-methylpyrimidine + H(+) [RHEA:17509]
